Exchange/demand reaction in Lelliottia amnigena
Subsystem of Lelliottia_amnigena_S37_bc37_testmultiplegenomes (TheMEMOLab/SalmonMicrobialGenomeAtlas_SMGA), a genome-scale metabolic model of Lelliottia amnigena. It holds 156 reactions and 154 genes.

- ATP + H2O => ADP + H+ + phosphate in the cytosol. Demand for ATP, Cytosolic, no gene assigned.
- => DNA replication in the cytosol. DNA replication, encoded by (Lelliottia_amnigena_S37_bc37__testmultiplegenomes.RAST.CDS.530 or Lelliottia_amnigena_S37_bc37__testmultiplegenomes.RAST.CDS.529) or ((Lelliottia_amnigena_S37_bc37__testmultiplegenomes.RAST.CDS.1669 or Lelliottia_amnigena_S37_bc37__testmultiplegenomes.RAST.CDS.1668 or Lelliottia_amnigena_S37_bc37__testmultiplegenomes.RAST.CDS.1667) and Lelliottia_amnigena_S37_bc37__testmultiplegenomes.RAST.CDS.1671 and Lelliottia_amnigena_S37_bc37__testmultiplegenomes.RAST.CDS.267 and Lelliottia_amnigena_S37_bc37__testmultiplegenomes.RAST.CDS.1299 and Lelliottia_amnigena_S37_bc37__testmultiplegenomes.RAST.CDS.6821 and (Lelliottia_amnigena_S37_bc37__testmultiplegenomes.RAST.CDS.6180 or Lelliottia_amnigena_S37_bc37__testmultiplegenomes.RAST.CDS.6181) and (Lelliottia_amnigena_S37_bc37__testmultiplegenomes.RAST.CDS.1859 or Lelliottia_amnigena_S37_bc37__testmultiplegenomes.RAST.CDS.1860) and (Lelliottia_amnigena_S37_bc37__testmultiplegenomes.RAST.CDS.4037 or Lelliottia_amnigena_S37_bc37__testmultiplegenomes.RAST.CDS.4038 or Lelliottia_amnigena_S37_bc37__testmultiplegenomes.RAST.CDS.4039) and (Lelliottia_amnigena_S37_bc37__testmultiplegenomes.RAST.CDS.5008 or Lelliottia_amnigena_S37_bc37__testmultiplegenomes.RAST.CDS.5009) and (Lelliottia_amnigena_S37_bc37__testmultiplegenomes.RAST.CDS.576 or Lelliottia_amnigena_S37_bc37__testmultiplegenomes.RAST.CDS.575) and (Lelliottia_amnigena_S37_bc37__testmultiplegenomes.RAST.CDS.1673 or Lelliottia_amnigena_S37_bc37__testmultiplegenomes.RAST.CDS.1672)) or (Lelliottia_amnigena_S37_bc37__testmultiplegenomes.RAST.CDS.4674 or Lelliottia_amnigena_S37_bc37__testmultiplegenomes.RAST.CDS.4363) or (Lelliottia_amnigena_S37_bc37__testmultiplegenomes.RAST.CDS.748 or Lelliottia_amnigena_S37_bc37__testmultiplegenomes.RAST.CDS.749) or Lelliottia_amnigena_S37_bc37__testmultiplegenomes.RAST.CDS.2546 or (Lelliottia_amnigena_S37_bc37__testmultiplegenomes.RAST.CDS.2781 or Lelliottia_amnigena_S37_bc37__testmultiplegenomes.RAST.CDS.2780).
- => Protein biosynthesis in the cytosol. Protein biosynthesis, encoded by (Lelliottia_amnigena_S37_bc37__testmultiplegenomes.RAST.CDS.2365 and Lelliottia_amnigena_S37_bc37__testmultiplegenomes.RAST.CDS.5826 and Lelliottia_amnigena_S37_bc37__testmultiplegenomes.RAST.CDS.599 and (Lelliottia_amnigena_S37_bc37__testmultiplegenomes.RAST.CDS.2383 or Lelliottia_amnigena_S37_bc37__testmultiplegenomes.RAST.CDS.2382) and Lelliottia_amnigena_S37_bc37__testmultiplegenomes.RAST.CDS.2400 and (Lelliottia_amnigena_S37_bc37__testmultiplegenomes.RAST.CDS.2960 or Lelliottia_amnigena_S37_bc37__testmultiplegenomes.RAST.CDS.2959) and (Lelliottia_amnigena_S37_bc37__testmultiplegenomes.RAST.CDS.5281 or Lelliottia_amnigena_S37_bc37__testmultiplegenomes.RAST.CDS.5282 or Lelliottia_amnigena_S37_bc37__testmultiplegenomes.RAST.CDS.5280 or Lelliottia_amnigena_S37_bc37__testmultiplegenomes.RAST.CDS.5279) and Lelliottia_amnigena_S37_bc37__testmultiplegenomes.RAST.CDS.5413 and Lelliottia_amnigena_S37_bc37__testmultiplegenomes.RAST.CDS.2390 and Lelliottia_amnigena_S37_bc37__testmultiplegenomes.RAST.CDS.5612 and Lelliottia_amnigena_S37_bc37__testmultiplegenomes.RAST.CDS.2404 and Lelliottia_amnigena_S37_bc37__testmultiplegenomes.RAST.CDS.1441 and (Lelliottia_amnigena_S37_bc37__testmultiplegenomes.RAST.CDS.1439 or Lelliottia_amnigena_S37_bc37__testmultiplegenomes.RAST.CDS.1440) and Lelliottia_amnigena_S37_bc37__testmultiplegenomes.RAST.CDS.2386 and Lelliottia_amnigena_S37_bc37__testmultiplegenomes.RAST.CDS.2405 and (Lelliottia_amnigena_S37_bc37__testmultiplegenomes.RAST.CDS.2545 or Lelliottia_amnigena_S37_bc37__testmultiplegenomes.RAST.CDS.2540 or Lelliottia_amnigena_S37_bc37__testmultiplegenomes.RAST.CDS.2543 or Lelliottia_amnigena_S37_bc37__testmultiplegenomes.RAST.CDS.2541 or Lelliottia_amnigena_S37_bc37__testmultiplegenomes.RAST.CDS.2542 or Lelliottia_amnigena_S37_bc37__testmultiplegenomes.RAST.CDS.2544) and Lelliottia_amnigena_S37_bc37__testmultiplegenomes.RAST.CDS.2394 and (Lelliottia_amnigena_S37_bc37__testmultiplegenomes.RAST.CDS.215 or Lelliottia_amnigena_S37_bc37__testmultiplegenomes.RAST.CDS.216) and Lelliottia_amnigena_S37_bc37__testmultiplegenomes.RAST.CDS.2505 and (Lelliottia_amnigena_S37_bc37__testmultiplegenomes.RAST.CDS.6183 or Lelliottia_amnigena_S37_bc37__testmultiplegenomes.RAST.CDS.6184) and (Lelliottia_amnigena_S37_bc37__testmultiplegenomes.RAST.CDS.1390 or Lelliottia_amnigena_S37_bc37__testmultiplegenomes.RAST.CDS.1391) and Lelliottia_amnigena_S37_bc37__testmultiplegenomes.RAST.CDS.2401 and (Lelliottia_amnigena_S37_bc37__testmultiplegenomes.RAST.CDS.4402 or Lelliottia_amnigena_S37_bc37__testmultiplegenomes.RAST.CDS.4403 or Lelliottia_amnigena_S37_bc37__testmultiplegenomes.RAST.CDS.4404) and Lelliottia_amnigena_S37_bc37__testmultiplegenomes.RAST.CDS.1389 and Lelliottia_amnigena_S37_bc37__testmultiplegenomes.RAST.CDS.2379 and Lelliottia_amnigena_S37_bc37__testmultiplegenomes.RAST.CDS.2397 and Lelliottia_amnigena_S37_bc37__testmultiplegenomes.RAST.CDS.6589 and (Lelliottia_amnigena_S37_bc37__testmultiplegenomes.RAST.CDS.955 or Lelliottia_amnigena_S37_bc37__testmultiplegenomes.RAST.CDS.2307 or Lelliottia_amnigena_S37_bc37__testmultiplegenomes.RAST.CDS.2308 or Lelliottia_amnigena_S37_bc37__testmultiplegenomes.RAST.CDS.954) and Lelliottia_amnigena_S37_bc37__testmultiplegenomes.RAST.CDS.2964 and Lelliottia_amnigena_S37_bc37__testmultiplegenomes.RAST.CDS.3131 and Lelliottia_amnigena_S37_bc37__testmultiplegenomes.RAST.CDS.2378 and Lelliottia_amnigena_S37_bc37__testmultiplegenomes.RAST.CDS.1120 and Lelliottia_amnigena_S37_bc37__testmultiplegenomes.RAST.CDS.2602 and Lelliottia_amnigena_S37_bc37__testmultiplegenomes.RAST.CDS.2380 and Lelliottia_amnigena_S37_bc37__testmultiplegenomes.RAST.CDS.2783 and (Lelliottia_amnigena_S37_bc37__testmultiplegenomes.RAST.CDS.2399 or Lelliottia_amnigena_S37_bc37__testmultiplegenomes.RAST.CDS.2398) and Lelliottia_amnigena_S37_bc37__testmultiplegenomes.RAST.CDS.2601 and Lelliottia_amnigena_S37_bc37__testmultiplegenomes.RAST.CDS.4393 and (Lelliottia_amnigena_S37_bc37__testmultiplegenomes.RAST.CDS.5153 or Lelliottia_amnigena_S37_bc37__testmultiplegenomes.RAST.CDS.5152) and (Lelliottia_amnigena_S37_bc37__testmultiplegenomes.RAST.CDS.2403 or Lelliottia_amnigena_S37_bc37__testmultiplegenomes.RAST.CDS.290) and Lelliottia_amnigena_S37_bc37__testmultiplegenomes.RAST.CDS.5416 and (Lelliottia_amnigena_S37_bc37__testmultiplegenomes.RAST.CDS.291 or Lelliottia_amnigena_S37_bc37__testmultiplegenomes.RAST.CDS.1861) and Lelliottia_amnigena_S37_bc37__testmultiplegenomes.RAST.CDS.2366 and Lelliottia_amnigena_S37_bc37__testmultiplegenomes.RAST.CDS.1518 and (Lelliottia_amnigena_S37_bc37__testmultiplegenomes.RAST.CDS.2419 or Lelliottia_amnigena_S37_bc37__testmultiplegenomes.RAST.CDS.2420) and Lelliottia_amnigena_S37_bc37__testmultiplegenomes.RAST.CDS.1121 and (Lelliottia_amnigena_S37_bc37__testmultiplegenomes.RAST.CDS.2389 or Lelliottia_amnigena_S37_bc37__testmultiplegenomes.RAST.CDS.2388) and Lelliottia_amnigena_S37_bc37__testmultiplegenomes.RAST.CDS.2406 and (Lelliottia_amnigena_S37_bc37__testmultiplegenomes.RAST.CDS.4895 or Lelliottia_amnigena_S37_bc37__testmultiplegenomes.RAST.CDS.4896) and Lelliottia_amnigena_S37_bc37__testmultiplegenomes.RAST.CDS.6797 and Lelliottia_amnigena_S37_bc37__testmultiplegenomes.RAST.CDS.6537 and (Lelliottia_amnigena_S37_bc37__testmultiplegenomes.RAST.CDS.794 or Lelliottia_amnigena_S37_bc37__testmultiplegenomes.RAST.CDS.796 or Lelliottia_amnigena_S37_bc37__testmultiplegenomes.RAST.CDS.793 or Lelliottia_amnigena_S37_bc37__testmultiplegenomes.RAST.CDS.795) and (Lelliottia_amnigena_S37_bc37__testmultiplegenomes.RAST.CDS.2395 or Lelliottia_amnigena_S37_bc37__testmultiplegenomes.RAST.CDS.2396) and Lelliottia_amnigena_S37_bc37__testmultiplegenomes.RAST.CDS.2385 and Lelliottia_amnigena_S37_bc37__testmultiplegenomes.RAST.CDS.798 and (Lelliottia_amnigena_S37_bc37__testmultiplegenomes.RAST.CDS.2393 or Lelliottia_amnigena_S37_bc37__testmultiplegenomes.RAST.CDS.2392) and Lelliottia_amnigena_S37_bc37__testmultiplegenomes.RAST.CDS.2630 and Lelliottia_amnigena_S37_bc37__testmultiplegenomes.RAST.CDS.2391 and Lelliottia_amnigena_S37_bc37__testmultiplegenomes.RAST.CDS.2376 and Lelliottia_amnigena_S37_bc37__testmultiplegenomes.RAST.CDS.1123 and Lelliottia_amnigena_S37_bc37__testmultiplegenomes.RAST.CDS.2384 and Lelliottia_amnigena_S37_bc37__testmultiplegenomes.RAST.CDS.2409 and Lelliottia_amnigena_S37_bc37__testmultiplegenomes.RAST.CDS.2504 and Lelliottia_amnigena_S37_bc37__testmultiplegenomes.RAST.CDS.2377 and Lelliottia_amnigena_S37_bc37__testmultiplegenomes.RAST.CDS.1519 and Lelliottia_amnigena_S37_bc37__testmultiplegenomes.RAST.CDS.2962 and (Lelliottia_amnigena_S37_bc37__testmultiplegenomes.RAST.CDS.2965 or Lelliottia_amnigena_S37_bc37__testmultiplegenomes.RAST.CDS.2966 or Lelliottia_amnigena_S37_bc37__testmultiplegenomes.RAST.CDS.2967) and Lelliottia_amnigena_S37_bc37__testmultiplegenomes.RAST.CDS.1674 and Lelliottia_amnigena_S37_bc37__testmultiplegenomes.RAST.CDS.2963) or (Lelliottia_amnigena_S37_bc37__testmultiplegenomes.RAST.CDS.566 or Lelliottia_amnigena_S37_bc37__testmultiplegenomes.RAST.CDS.565) or Lelliottia_amnigena_S37_bc37__testmultiplegenomes.RAST.CDS.4978 or Lelliottia_amnigena_S37_bc37__testmultiplegenomes.RAST.CDS.1392 or Lelliottia_amnigena_S37_bc37__testmultiplegenomes.RAST.CDS.1388.
- => RNA transcription in the cytosol. RNA transcription, encoded by (Lelliottia_amnigena_S37_bc37__testmultiplegenomes.RAST.CDS.1385 or Lelliottia_amnigena_S37_bc37__testmultiplegenomes.RAST.CDS.1384 or Lelliottia_amnigena_S37_bc37__testmultiplegenomes.RAST.CDS.1387 or Lelliottia_amnigena_S37_bc37__testmultiplegenomes.RAST.CDS.1386) and (Lelliottia_amnigena_S37_bc37__testmultiplegenomes.RAST.CDS.2624 or Lelliottia_amnigena_S37_bc37__testmultiplegenomes.RAST.CDS.2623) and Lelliottia_amnigena_S37_bc37__testmultiplegenomes.RAST.CDS.1675 and (Lelliottia_amnigena_S37_bc37__testmultiplegenomes.RAST.CDS.2774 or Lelliottia_amnigena_S37_bc37__testmultiplegenomes.RAST.CDS.2772 or Lelliottia_amnigena_S37_bc37__testmultiplegenomes.RAST.CDS.2775 or Lelliottia_amnigena_S37_bc37__testmultiplegenomes.RAST.CDS.2773 or Lelliottia_amnigena_S37_bc37__testmultiplegenomes.RAST.CDS.2776) and (Lelliottia_amnigena_S37_bc37__testmultiplegenomes.RAST.CDS.5111 or Lelliottia_amnigena_S37_bc37__testmultiplegenomes.RAST.CDS.5110 or Lelliottia_amnigena_S37_bc37__testmultiplegenomes.RAST.CDS.5109) and Lelliottia_amnigena_S37_bc37__testmultiplegenomes.RAST.CDS.5369 and (Lelliottia_amnigena_S37_bc37__testmultiplegenomes.RAST.CDS.2408 or Lelliottia_amnigena_S37_bc37__testmultiplegenomes.RAST.CDS.2407) and (Lelliottia_amnigena_S37_bc37__testmultiplegenomes.RAST.CDS.1385 or Lelliottia_amnigena_S37_bc37__testmultiplegenomes.RAST.CDS.1384 or Lelliottia_amnigena_S37_bc37__testmultiplegenomes.RAST.CDS.1387 or Lelliottia_amnigena_S37_bc37__testmultiplegenomes.RAST.CDS.1386).
Boundary reactions, cytosol, leaves the system: 5-deoxyribose; 5-Methylthio-D-ribose; Hydroquinone; KDO(2)-lipid IV(A) with laurate.
Boundary reactions, cytosol, both ways: 4,5-dihydroxy-2,3-pentanedione; Produced biomass.
Boundary reactions, extracellular space, both ways: 2-Dehydro-3-deoxy-D-gluconate; Acetate; Acetaldehyde; N-acetyl-D-glucosamine; Adenine; Adenosine; Adenosylcobalamin; D-alanine; L-alanine; D-Alanyl-D-alanine; L-arabinose; Arbutin; L-arginine; L-asparagine; L-aspartate; Biotin; butanesulfonate; benzoate; Benzamide; calcium(2+); Cob(I)alamin; Cadmium; cellobiose; L-cysteinylglycine; Citrate; Chloride; Carbon dioxide; Co2+; Cu2+; Cytidine; 2-deoxyadenosine; Deoxycytidine; Deoxyguanosine; Deoxyinosine; Deoxyuridine; ethanesulfonate; Ethanol; Fe2+; Fe3+; Ferrichrome; Formate; D-Fructose; L-Fucose 1-phosphate; Fumarate; D-Glucose 6-phosphate; D-Galactose; D-Galactonate; galactitol; D-Galacturonate; D-Glucosamine; glycolaldehyde; D-glucose; D-gluconate; D-glucarate(2-); D-glucuronate; L-glutamine; L-glutamate; Glycine; glycine betaine; Glycerol; Glycerol 3-phosphate; Gly-Cys; Guanosine; Reduced glutathione; proton; Water; Hexadecanoate (n-C16:0); hexanesulfonate; Hg2+; L-histidine; Hypoxanthine; L-isoleucine; Inosine; Isethionic acid; potassium; D-lactate; L-lactate; Lactose; L-leucine; L-lysine; D-Malate; L-malate; Maltose; Maltohexaose; maltotriose; D-Mannose; D-Mannose 6-phosphate; mannotriose (beta-1,4); D-Methionine; L-methionine; L-methionine-R-sulfoxide; L-Methionine Sulfoxide; magnesium; Mn2+; D-Mannitol; methanesulfonate; Sodium; Ammonium; nickel; NMN; Nitrite; Nitrate; O2; octadecanoate (n-C18:0); Ornithine; oxalate(2-); Lead; L-phenylalanine; Protoheme; hydrogenphosphate; (R)-Pantothenate; Diphosphate; Phenylpropanoate; Phosphonate; L-proline; Putrescine; Pyruvate; D-ribose; L-Rhamnose; Salicin; D-glucitol; D-serine; L-serine; Siroheme; Shikimate; sulfate; Spermidine; Stachyose; Succinate; Sucrose; sulfoacetate; Thiamin; L-threonine; Thymine; Thymidine; Trehalose; L-tryptophan; thiosulfate(2-); tetradecanoate (n-C14:0); L-tyrosine; uracil; Uridine; L-valine; Xanthine; aldehydo-D-xylose; Zinc.